# Efferocytosis - Rhizobium grahamii
KEGG pathway rgr04148
Organism: Rhizobium grahamii (Prokaryotes > Bacteria > Alphaproteobacteria > Rhizobium)
Projected from a reference pathway through KEGG orthologs, so not all of it need apply to this organism.
Class: Cellular Processes > Transport and catabolism

Genes:
  rocF (FZ934_14380): arginase [K01476; EC 3.5.3.1]
  speC (FZ934_02215): ornithine decarboxylase [K01581; EC 4.1.1.17]
  FZ934_13885: type III PLP-dependent enzyme [K01581; EC 4.1.1.17]
  petA (FZ934_10385): ubiquinol-cytochrome c reductase iron-sulfur subunit [K00411; EC 7.1.1.8]
  petA (FZ934_20480): ubiquinol-cytochrome c reductase iron-sulfur subunit [K00411; EC 7.1.1.8]
